Organism: Bifidobacterium ramosum. Proteins placed by automatic annotation (unreviewed entries).

Sub-pathway: formate from pyruvate
Step 1 of 1: formate C-acetyltransferase (EC 2.3.1.54). Genes: DSM100688_0307 (A0A6L4X4Y2)
  formate + acetyl-CoA = pyruvate + CoA [RHEA:11844]

Pathway: pyruvate fermentation (fermentation) in Bifidobacterium ramosum.
